One subsystem of EMBL GEMs Longilinea arvoryzae KOME 1, a genome-scale metabolic model of Longilinea arvoryzae KOME 1: 77 reactions and 48 genes.
The model file names no subsystems; reactions are grouped by the subsystem or pathway that their identifiers have in BiGG, VMH, KEGG or MetaCyc, so a group may be only a fragment of its pathway.

reaction | equation | compartment | EC | gene rule | PMID
1,2 diacylglycerol transport via flipping (periplasm to cytoplasm, n-C14:0) | 1,2-Diacyl-sn-glycerol (ditetradecanoyl, n-C14:0) [periplasm] → 1,2-Diacyl-sn-glycerol (ditetradecanoyl, n-C14:0) [cytosol] | several | - | - | -
1,2 diacylglycerol transport via flipping (periplasm to cytoplasm, n-C14:1) | 1,2-Diacyl-sn-glycerol (ditetradec-7-enoyl, n-C14:1) [periplasm] → 1,2-Diacyl-sn-glycerol (ditetradec-7-enoyl, n-C14:1) [cytosol] | several | - | - | -
1,2 diacylglycerol transport via flipping (periplasm to cytoplasm, n-C16:1) | 1,2-Diacyl-sn-glycerol (dihexadec-9-enoyl, n-C16:1) [periplasm] → 1,2-Diacyl-sn-glycerol (dihexadec-9-enoyl, n-C16:1) [cytosol] | several | - | - | -
1,2 diacylglycerol transport via flipping (periplasm to cytoplasm, n-C18:0) | 1,2-Diacyl-sn-glycerol (dioctadecanoyl, n-C18:0) [periplasm] → 1,2-Diacyl-sn-glycerol (dioctadecanoyl, n-C18:0) [cytosol] | several | - | - | -
1,2 diacylglycerol transport via flipping (periplasm to cytoplasm, n-C18:1) | 1,2-Diacyl-sn-glycerol (dioctadec-11-enoyl, n-C18:1) [periplasm] → 1,2-Diacyl-sn-glycerol (dioctadec-11-enoyl, n-C18:1) [cytosol] | several | - | - | -
2-Acyl-sn-glycero-3-phosphatidate (n-C12:0) transporter via facilitated diffusion (periplasm) | 2-dodecanoyl-sn-glycerol 3-phosphate [periplasm] → 2-dodecanoyl-sn-glycerol 3-phosphate [cytosol] | several | - | WP_083522662.1 | -
2-Acyl-sn-glycero-3-phosphatidate (n-C14:0) transporter via facilitated diffusion (periplasm) | 2-tetradecanoyl-sn-glycerol 3-phosphate [periplasm] → 2-tetradecanoyl-sn-glycerol 3-phosphate [cytosol] | several | - | WP_083522662.1 | -
2-Acyl-sn-glycero-3-phosphatidate (n-C16:1) transporter via facilitated diffusion (periplasm) | 2-hexadec-9-enoyl-sn-glycerol 3-phosphate [periplasm] → 2-hexadec-9-enoyl-sn-glycerol 3-phosphate [cytosol] | several | - | WP_083522662.1 | -
2-Acyl-sn-glycero-3-phosphatidate (n-C18:1) transporter via facilitated diffusion (periplasm) | 2-octadec-11-enoyl-sn-glycerol 3-phosphate [periplasm] → 2-octadec-11-enoyl-sn-glycerol 3-phosphate [cytosol] | several | - | WP_083522662.1 | -
2-Acyl-sn-glycero-3-phosphoethanolamine (n-C12:0) transporter via facilitated diffusion (periplasm) | 2-Acyl-sn-glycero-3-phosphoethanolamine (n-C12:0) [periplasm] → 2-Acyl-sn-glycero-3-phosphoethanolamine (n-C12:0) [cytosol] | several | - | WP_083522662.1 | -
2-Acyl-sn-glycero-3-phosphoethanolamine (n-C14:0) transporter via facilitated diffusion (periplasm) | 2-Acyl-sn-glycero-3-phosphoethanolamine (n-C14:0) [periplasm] → 2-Acyl-sn-glycero-3-phosphoethanolamine (n-C14:0) [cytosol] | several | - | WP_083522662.1 | -
2-Acyl-sn-glycero-3-phosphoethanolamine (n-C14:1) transporter via facilitated diffusion (periplasm) | 2-Acyl-sn-glycero-3-phosphoethanolamine (n-C14:1) [periplasm] → 2-Acyl-sn-glycero-3-phosphoethanolamine (n-C14:1) [cytosol] | several | - | WP_083522662.1 | -
2-Acyl-sn-glycero-3-phosphoethanolamine (n-C16:0) transporter via facilitated diffusion (periplasm) | 2-Acyl-sn-glycero-3-phosphoethanolamine (n-C16:0) [periplasm] → 2-Acyl-sn-glycero-3-phosphoethanolamine (n-C16:0) [cytosol] | several | - | WP_083522662.1 | -
2-Acyl-sn-glycero-3-phosphoethanolamine (n-C16:1) transporter via facilitated diffusion (periplasm) | 2-Acyl-sn-glycero-3-phosphoethanolamine (n-C16:1) [periplasm] → 2-Acyl-sn-glycero-3-phosphoethanolamine (n-C16:1) [cytosol] | several | - | WP_083522662.1 | -
2-Acyl-sn-glycero-3-phosphoethanolamine (n-C18:0) transporter via facilitated diffusion (periplasm) | 2-Acyl-sn-glycero-3-phosphoethanolamine (n-C18:0) [periplasm] → 2-Acyl-sn-glycero-3-phosphoethanolamine (n-C18:0) [cytosol] | several | - | WP_083522662.1 | -
2-Acyl-sn-glycero-3-phosphoethanolamine (n-C18:1) transporter via facilitated diffusion (periplasm) | 2-Acyl-sn-glycero-3-phosphoethanolamine (n-C18:1) [periplasm] → 2-Acyl-sn-glycero-3-phosphoethanolamine (n-C18:1) [cytosol] | several | - | WP_083522662.1 | -
2-Acyl-sn-glycero-3-phosphoglycerol (n-C16:0) transporter via facilitated diffusion (periplasm) | 2-Acyl-sn-glycero-3-phosphoglycerol (n-C16:0) [periplasm] → 2-Acyl-sn-glycero-3-phosphoglycerol (n-C16:0) [cytosol] | several | - | WP_083522662.1 | -
2-Acyl-sn-glycero-3-phosphoglycerol (n-C18:0) transporter via facilitated diffusion (periplasm) | 2-Acyl-sn-glycero-3-phosphoglycerol (n-C18:0) [periplasm] → 2-Acyl-sn-glycero-3-phosphoglycerol (n-C18:0) [cytosol] | several | - | WP_083522662.1 | -
2DHGLCNkt tpp | H+ [periplasm] + 2-Dehydro-D-gluconate [periplasm] → H+ [cytosol] + 2-Dehydro-D-gluconate [cytosol] | several | - | - | -
3,4DHBZ1t LPAREN pp RPAREN | H+ [periplasm] + 3,4-Dihydroxybenzoate [periplasm] ⇌ H+ [cytosol] + 3,4-Dihydroxybenzoate [cytosol] | several | - | WP_083522794.1 | -
3OXOADPt LPAREN pp RPAREN | H+ [periplasm] + 3-Oxoadipate [periplasm] ⇌ H+ [cytosol] + 3-Oxoadipate [cytosol] | several | - | - | -
4 hydroxyphenylacetate transport in via proton symport periplasm | H+ [periplasm] + 4-Hydroxyphenylacetate [periplasm] → H+ [cytosol] + 4-Hydroxyphenylacetate [cytosol] | several | - | WP_083522684.1 | -
D-alanyl-D-alanine (DalaDala) transport via ABC system (periplasm) | ATP [cytosol] + H2O [cytosol] + D-Alanyl-D-alanine [periplasm] → ADP [cytosol] + D-Alanyl-D-alanine [cytosol] + H+ [cytosol] + Phosphate [cytosol] | several | - | (WP_075071732.1 and WP_075072377.1 and WP_075074944.1 and WP_083522690.1 and WP_083522719.1) or (WP_075072375.1 and WP_075072377.1 and WP_075074322.1 and WP_075074944.1 and WP_083522765.1) or (WP_075072377.1 and WP_075074322.1 and WP_075074944.1 and WP_075074949.1 and WP_083522765.1) | -
Arsenite transporter via sodium antiport (periplasm) | Arsenite [cytosol] + Sodium [periplasm] → Sodium [cytosol] + Arsenite [periplasm] | several | - | WP_075072693.1 | -
Calcium transport via ABC system (periplasm) | ATP [cytosol] + H2O [cytosol] + Calcium [periplasm] → ADP [cytosol] + Calcium [cytosol] + H+ [cytosol] + Phosphate [cytosol] | several | 3.6.3.8 | WP_083522240.1 | -
L-Cysteinylglycine (Cys-Gly) transport via ABC system (periplasm) | ATP [cytosol] + H2O [cytosol] + Cys-Gly [periplasm] → ADP [cytosol] + Cys-Gly [cytosol] + H+ [cytosol] + Phosphate [cytosol] | several | - | (WP_075071732.1 and WP_075072377.1 and WP_075074944.1 and WP_083522690.1 and WP_083522719.1) or (WP_075072375.1 and WP_075072377.1 and WP_075074322.1 and WP_075074944.1 and WP_083522765.1) or (WP_075072377.1 and WP_075074322.1 and WP_075074944.1 and WP_075074949.1 and WP_083522765.1) | -
Fatty-acid--CoA ligase (isobutanoate transport via vectoral Co-A coupling) | ATP [cytosol] + Coenzyme A [cytosol] + H+ [periplasm] + Isobutyrate [periplasm] → AMP [cytosol] + H+ [cytosol] + Diphosphate [cytosol] + Isobutyryl-CoA [cytosol] | several | - | WP_075072779.1 | -
Fatty-acid--CoA ligase (butanoate transport via vectoral Co-A coupling) | ATP [cytosol] + Coenzyme A [cytosol] + Butyrate (n-C4:0) [periplasm] + H+ [periplasm] → AMP [cytosol] + Butanoyl-CoA [cytosol] + H+ [cytosol] + Diphosphate [cytosol] | several | - | WP_075072779.1 | -
Fatty-acid--CoA ligase (isovalerate transport via vectoral Co-A coupling) | ATP [cytosol] + Coenzyme A [cytosol] + H+ [periplasm] + 3-Methylbutanoic acid [periplasm] → AMP [cytosol] + H+ [cytosol] + Diphosphate [cytosol] + Isovaleryl-CoA [cytosol] | several | - | WP_075072779.1 | -
Iron (II) transport via ABC system (GTP) (periplasm) | GTP [cytosol] + H2O [cytosol] + Fe2+ [periplasm] → Fe2+ [cytosol] + GDP [cytosol] + H+ [cytosol] + Phosphate [cytosol] | several | - | WP_075073218.1 | -
Iron (III) transport via ABC system (GTP) (periplasm) | GTP [cytosol] + H2O [cytosol] + Fe3+ [periplasm] → Fe3+ [cytosol] + GDP [cytosol] + H+ [cytosol] + Phosphate [cytosol] | several | - | WP_075073218.1 | -
D-galactose transport via ABC system (periplasm) | ATP [cytosol] + H2O [cytosol] + D-Galactose [periplasm] → ADP [cytosol] + D-Galactose [cytosol] + H+ [cytosol] + Phosphate [cytosol] | several | 3.6.3.17 | WP_075072893.1 and WP_075072894.1 and WP_075072895.1 and WP_083522378.1 | -
D-glucuronate transport via proton symport, reversible (periplasm) | D-Glucuronate [periplasm] + H+ [periplasm] ⇌ D-Glucuronate [cytosol] + H+ [cytosol] | several | - | WP_075073927.1 | -
4-aminobutyrate/glutamate antiport (periplasm) | 4-Aminobutanoate [cytosol] + L-Glutamate [periplasm] ⇌ L-Glutamate [cytosol] + 4-Aminobutanoate [periplasm] | several | - | WP_083522643.1 | -
Glycerol transport via channel (periplasm) | Glycerol [cytosol] ⇌ Glycerol [periplasm] | several | - | none (spontaneous) | -
H2O transport via diffusion (periplasm) | H2O [periplasm] ⇌ H2O [cytosol] | several | - | none (spontaneous) | -
H+/K+ gastric/non-gastric P-ATPase and ABC ATPase (periplasm) | ATP [cytosol] + H2O [cytosol] + Potassium [periplasm] → ADP [cytosol] + Potassium [cytosol] + Phosphate [cytosol] + H+ [periplasm] | several | 3.6.3.12 | WP_075072998.1 and WP_075072999.1 and WP_075073001.1 | -
L-isoleucine transport via ABC system (periplasm) | ATP [cytosol] + H2O [cytosol] + L-Isoleucine [periplasm] → ADP [cytosol] + H+ [cytosol] + L-Isoleucine [cytosol] + Phosphate [cytosol] | several | - | (WP_075074013.1 and WP_075074014.1 and WP_075074015.1 and WP_075075182.1 and WP_075075231.1) or (WP_075074013.1 and WP_075074014.1 and WP_075074015.1 and WP_075075231.1 and WP_083522752.1) | -
L-isoleucine reversible transport via proton symport (periplasm) | H+ [periplasm] + L-Isoleucine [periplasm] ⇌ H+ [cytosol] + L-Isoleucine [cytosol] | several | - | - | -
L-leucine transport via ABC system (periplasm) | ATP [cytosol] + H2O [cytosol] + L-Leucine [periplasm] → ADP [cytosol] + H+ [cytosol] + L-Leucine [cytosol] + Phosphate [cytosol] | several | - | (WP_075074013.1 and WP_075074014.1 and WP_075074015.1 and WP_075075182.1 and WP_075075231.1) or (WP_075074013.1 and WP_075074014.1 and WP_075074015.1 and WP_075075231.1 and WP_083522752.1) | -
Melibiose transport in via symport (periplasm) | H+ [periplasm] + Melibiose [periplasm] → H+ [cytosol] + Melibiose [cytosol] | several | - | WP_075073821.1 | -
Manganese (Mn+2) transport in via proton symport (periplasm) | H+ [periplasm] + Mn2+ [periplasm] → H+ [cytosol] + Mn2+ [cytosol] | several | - | WP_075073008.1 | -
Phosphatidate transport via ABC system (n-C12:0, periplasm) | ATP [cytosol] + H2O [cytosol] + 1,2-didodecanoyl-sn-glycerol 3-phosphate [cytosol] → ADP [cytosol] + H+ [cytosol] + Phosphate [cytosol] + 1,2-didodecanoyl-sn-glycerol 3-phosphate [periplasm] | several | - | WP_075073012.1 or WP_075074297.1 | -
Phosphatidate transport via ABC system (n-C14:0, periplasm) | ATP [cytosol] + H2O [cytosol] + 1,2-ditetradecanoyl-sn-glycerol 3-phosphate [cytosol] → ADP [cytosol] + H+ [cytosol] + Phosphate [cytosol] + 1,2-ditetradecanoyl-sn-glycerol 3-phosphate [periplasm] | several | - | WP_075073012.1 or WP_075074297.1 | -
Phosphatidate transport via ABC system (n-C14:1, periplasm) | ATP [cytosol] + H2O [cytosol] + 1,2-ditetradec-7-enoyl-sn-glycerol 3-phosphate [cytosol] → ADP [cytosol] + H+ [cytosol] + Phosphate [cytosol] + 1,2-ditetradec-7-enoyl-sn-glycerol 3-phosphate [periplasm] | several | - | WP_075073012.1 or WP_075074297.1 | -
Phosphatidate transport via ABC system (n-C16:1, periplasm) | ATP [cytosol] + H2O [cytosol] + 1,2-dihexadec-9-enoyl-sn-glycerol 3-phosphate [cytosol] → ADP [cytosol] + H+ [cytosol] + Phosphate [cytosol] + 1,2-dihexadec-9-enoyl-sn-glycerol 3-phosphate [periplasm] | several | - | WP_075073012.1 or WP_075074297.1 | -
Phosphatidate transport via ABC system (n-C18:0, periplasm) | ATP [cytosol] + H2O [cytosol] + 1,2-dioctadecanoyl-sn-glycerol 3-phosphate [cytosol] → ADP [cytosol] + H+ [cytosol] + Phosphate [cytosol] + 1,2-dioctadecanoyl-sn-glycerol 3-phosphate [periplasm] | several | - | WP_075073012.1 or WP_075074297.1 | -
Phosphatidate transport via ABC system (n-C18:1, periplasm) | ATP [cytosol] + H2O [cytosol] + 1,2-dioctadec-11-enoyl-sn-glycerol 3-phosphate [cytosol] → ADP [cytosol] + H+ [cytosol] + Phosphate [cytosol] + 1,2-dioctadec-11-enoyl-sn-glycerol 3-phosphate [periplasm] | several | - | WP_075073012.1 or WP_075074297.1 | -
Phosphatidylethanolamine transport via ABC system (n-C12:0, periplasm) | ATP [cytosol] + H2O [cytosol] + Phosphatidylethanolamine (didodecanoyl, n-C12:0) [cytosol] → ADP [cytosol] + H+ [cytosol] + Phosphate [cytosol] + Phosphatidylethanolamine (didodecanoyl, n-C12:0) [periplasm] | several | - | WP_075072459.1 or WP_075073012.1 or WP_075074297.1 | -
Phosphatidylethanolamine transport via ABC system (n-C14:0, periplasm) | ATP [cytosol] + H2O [cytosol] + Phosphatidylethanolamine (ditetradecanoyl, n-C14:0) [cytosol] → ADP [cytosol] + H+ [cytosol] + Phosphate [cytosol] + Phosphatidylethanolamine (ditetradecanoyl, n-C14:0) [periplasm] | several | - | WP_075073012.1 or WP_075074297.1 | -
Phosphatidylethanolamine transport via ABC system (n-C14:1, periplasm) | ATP [cytosol] + H2O [cytosol] + Phosphatidylethanolamine (ditetradec-7-enoyl, n-C14:1) [cytosol] → ADP [cytosol] + H+ [cytosol] + Phosphate [cytosol] + Phosphatidylethanolamine (ditetradec-7-enoyl, n-C14:1) [periplasm] | several | - | WP_075073012.1 or WP_075074297.1 | -
Phosphatidylethanolamine transport via ABC system (n-C16:0, periplasm) | ATP [cytosol] + H2O [cytosol] + Phosphatidylethanolamine (dihexadecanoyl, n-C16:0) [cytosol] → ADP [cytosol] + H+ [cytosol] + Phosphate [cytosol] + Phosphatidylethanolamine (dihexadecanoyl, n-C16:0) [periplasm] | several | - | WP_075072459.1 or WP_075073012.1 or WP_075074297.1 | -
Phosphatidylethanolamine transport via ABC system (n-C16:1, periplasm) | ATP [cytosol] + H2O [cytosol] + Phosphatidylethanolamine (dihexadec-9enoyl, n-C16:1) [cytosol] → ADP [cytosol] + H+ [cytosol] + Phosphate [cytosol] + Phosphatidylethanolamine (dihexadec-9enoyl, n-C16:1) [periplasm] | several | - | WP_075072459.1 or WP_075073012.1 or WP_075074297.1 | -
Phosphatidylethanolamine transport via ABC system (n-C18:0, periplasm) | ATP [cytosol] + H2O [cytosol] + Phosphatidylethanolamine (dioctadecanoyl, n-C18:0) [cytosol] → ADP [cytosol] + H+ [cytosol] + Phosphate [cytosol] + Phosphatidylethanolamine (dioctadecanoyl, n-C18:0) [periplasm] | several | - | WP_075072459.1 or WP_075073012.1 or WP_075074297.1 | -
Phosphatidylethanolamine transport via ABC system (n-C18:1, periplasm) | ATP [cytosol] + H2O [cytosol] + Phosphatidylethanolamine (dioctadec-11-enoyl, n-C18:1) [cytosol] → ADP [cytosol] + H+ [cytosol] + Phosphate [cytosol] + Phosphatidylethanolamine (dioctadec-11-enoyl, n-C18:1) [periplasm] | several | - | WP_075072459.1 or WP_075073012.1 or WP_075074297.1 | -
Phosphatidylglycerol transport via ABC system (n-C14:1, periplasm) | ATP [cytosol] + H2O [cytosol] + Phosphatidylglycerol (ditetradec-7-enoyl, n-C14:1) [cytosol] → ADP [cytosol] + H+ [cytosol] + Phosphate [cytosol] + Phosphatidylglycerol (ditetradec-7-enoyl, n-C14:1) [periplasm] | several | - | WP_075073012.1 or WP_075074297.1 | -
Phosphatidylglycerol transport via ABC system (n-C16:0, periplasm) | ATP [cytosol] + H2O [cytosol] + Phosphatidylglycerol (dihexadecanoyl, n-C16:0) [cytosol] → ADP [cytosol] + H+ [cytosol] + Phosphate [cytosol] + Phosphatidylglycerol (dihexadecanoyl, n-C16:0) [periplasm] | several | - | WP_075073012.1 or WP_075074297.1 | -
Phosphatidylglycerol transport via ABC system (n-C18:0, periplasm) | ATP [cytosol] + H2O [cytosol] + Phosphatidylglycerol (dioctadecanoyl, n-C18:0) [cytosol] → ADP [cytosol] + H+ [cytosol] + Phosphate [cytosol] + Phosphatidylglycerol (dioctadecanoyl, n-C18:0) [periplasm] | several | - | WP_075073012.1 or WP_075074297.1 | -
Inorganic diphosphatase (one proton translocation) (periplasm) | H2O [cytosol] + Diphosphate [cytosol] → 2 Phosphate [cytosol] + H+ [periplasm] | several | 3.6.1.1 | WP_075073998.1 | -
L-Prolinylglycine (Pro-Gly) transport via ABC system (periplasm) | ATP [cytosol] + H2O [cytosol] + L-Prolinylglycine [periplasm] → ADP [cytosol] + H+ [cytosol] + Phosphate [cytosol] + L-Prolinylglycine [cytosol] | several | - | (WP_075071732.1 and WP_075072377.1 and WP_075074944.1 and WP_083522690.1 and WP_083522719.1) or (WP_075072375.1 and WP_075072377.1 and WP_075074322.1 and WP_075074944.1 and WP_083522765.1) or (WP_075072377.1 and WP_075074322.1 and WP_075074944.1 and WP_075074949.1 and WP_083522765.1) | -
D-ribose transport via ABC system (periplasm) | ATP [cytosol] + H2O [cytosol] + D-Ribose [periplasm] → ADP [cytosol] + H+ [cytosol] + Phosphate [cytosol] + D-Ribose [cytosol] | several | 3.6.3.17 | WP_075072494.1 or (WP_075072893.1 and WP_075072894.1 and WP_075072895.1) or (WP_075072893.1 and WP_075072894.1 and WP_075072895.1 and WP_083522378.1) | -
Salmochelin S4 transport via ABC system periplasm | ATP [cytosol] + H2O [cytosol] + Salmochelin-S4 [cytosol] → ADP [cytosol] + H+ [cytosol] + Phosphate [cytosol] + Salmochelin-S4 [periplasm] | several | - | WP_075074867.1 | -
L-threonine transport via ABC system (periplasm) | ATP [cytosol] + H2O [cytosol] + L-Threonine [periplasm] → ADP [cytosol] + H+ [cytosol] + Phosphate [cytosol] + L-Threonine [cytosol] | several | - | (WP_075074013.1 and WP_075074014.1 and WP_075074015.1 and WP_075075182.1 and WP_075075231.1) or (WP_075074013.1 and WP_075074014.1 and WP_075074015.1 and WP_075075231.1 and WP_083522752.1) | -
UHBZ1t LPAREN pp RPAREN | H+ [periplasm] + 4-Hydroxybenzoate [periplasm] ⇌ 4-Hydroxybenzoate [cytosol] + H+ [cytosol] | several | - | WP_083522794.1 | -
L-valine transport via ABC system (periplasm) | ATP [cytosol] + H2O [cytosol] + L-Valine [periplasm] → ADP [cytosol] + H+ [cytosol] + Phosphate [cytosol] + L-Valine [cytosol] | several | - | (WP_075074013.1 and WP_075074014.1 and WP_075074015.1 and WP_075075182.1 and WP_075075231.1) or (WP_075074013.1 and WP_075074014.1 and WP_075074015.1 and WP_075075231.1 and WP_083522752.1) | -
L-valine reversible transport via proton symport (periplasm) | H+ [periplasm] + L-Valine [periplasm] ⇌ H+ [cytosol] + L-Valine [cytosol] | several | - | - | -
L-xylulose transport in via proton symport (periplasm) | H+ [periplasm] + L-Xylulose [periplasm] → H+ [cytosol] + L-Xylulose [cytosol] | several | - | - | -
Arsenate reversible transport via symport (periplasm) | H+ [periplasm] + Arsenate [periplasm] ⇌ Arsenate [cytosol] + H+ [cytosol] | several | - | WP_075071851.1 | -
Arsenate transporter via sodium antiport (periplasm) | Arsenate [cytosol] + Sodium [periplasm] → Sodium [cytosol] + Arsenate [periplasm] | several | - | WP_075072693.1 | -
L-cysteine uptake via ABC system (periplasm) | ATP [cytosol] + H2O [cytosol] + L-Cysteine [periplasm] → ADP [cytosol] + L-Cysteine [cytosol] + H+ [cytosol] + Phosphate [cytosol] | several | 3.6.3.21 | WP_075071993.1 and WP_075073397.1 and WP_083522461.1 | -
L-cysteine export via facilitated transport | L-Cysteine [cytosol] → L-Cysteine [periplasm] | several | - | WP_075071982.1 or WP_075072383.1 | -
D-arabinose transport via proton symport (periplasm) | H+ [periplasm] + D Arabinose [periplasm] → H+ [cytosol] + D Arabinose [cytosol] | several | - | - | -
D-arabinose transport via proton antiport (periplasm) | H+ [periplasm] + D Arabinose [cytosol] → H+ [cytosol] + D Arabinose [periplasm] | several | - | WP_075072492.1 | -
Formate transport via proton symport (uptake only, periplasm) | Formate [periplasm] + H+ [periplasm] → Formate [cytosol] + H+ [cytosol] | several | - | WP_075075242.1 | -
Formate transport via diffusion (cytoplasm to periplasm) | Formate [cytosol] → Formate [periplasm] | several | - | WP_075075242.1 | -
Glutathione export via ABC system (cytoplasm to periplasm) | ATP [cytosol] + Reduced glutathione [cytosol] + H2O [cytosol] → ADP [cytosol] + H+ [cytosol] + Phosphate [cytosol] + Reduced glutathione [periplasm] | several | - | WP_075075420.1 | -
Reduced glutathione via ABC system (periplasm) | ATP [cytosol] + H2O [cytosol] + Reduced glutathione [periplasm] → ADP [cytosol] + Reduced glutathione [cytosol] + H+ [cytosol] + Phosphate [cytosol] | several | - | - | -

Genes: WP_083522662.1, WP_083522794.1, WP_083522684.1, WP_075071732.1, WP_075072377.1, WP_075074944.1, WP_083522690.1, WP_083522719.1, WP_075072375.1, WP_075074322.1, WP_083522765.1, WP_075074949.1, WP_075072693.1, WP_075071851.1, WP_083522240.1, WP_075071993.1, WP_075073397.1, WP_083522461.1, WP_075071982.1, WP_075072383.1, WP_075072492.1, WP_075072779.1, WP_075073218.1, WP_075075242.1, WP_075072893.1, WP_075072894.1, WP_075072895.1, WP_083522378.1, WP_075073927.1, WP_083522643.1, WP_075075420.1, WP_075072998.1, WP_075072999.1, WP_075073001.1, WP_075074013.1, WP_075074014.1, WP_075074015.1, WP_075075182.1, WP_075075231.1, WP_083522752.1, WP_075073821.1, WP_075073008.1, WP_075073012.1, WP_075074297.1, WP_075072459.1, WP_075073998.1, WP_075072494.1, WP_075074867.1

Subsystem: Transport, Inner Membrane